Pathway: Biosynthesis of various plant secondary metabolites - Helicobacter heilmannii
KEGG pathway hhm00999
Organism: Helicobacter heilmannii (Prokaryotes > Bacteria > Campylobacterota > Helicobacter)
Projected from a reference pathway through KEGG orthologs, so not all of it need apply to this organism.
Class: Metabolism > Biosynthesis of other secondary metabolites

Reactions
L-Methionine => S-Adenosyl-L-methionine. Orthophosphate + Diphosphate + S-Adenosyl-L-methionine <=> ATP + L-Methionine + H2O (R00177, EC 2.5.1.6). Catalysed by S-adenosylmethionine synthetase: BN341_1490.
3-Dehydroshikimate => 3,5-Dehydroshikimate. 3-Dehydroshikimate + NADP+ <=> 3,5-Dehydroshikimate + NADPH + H+ (R12885, EC 1.1.1.25). Catalysed by shikimate dehydrogenase: BN341_14000.
